MapMan bin: Cell cycle organisation > mitosis and meiosis > sister chromatid separation > cohesin regulator complex > component SCC3
Species: Brassica oleracea
Database: MapMan bin assignment (PLAZA 5.0)
Identifier: 13.3.4.1.5
Parent bin: Cell cycle organisation > mitosis and meiosis > sister chromatid separation > cohesin regulator complex

Genes assigned to this bin (1):
- BolC4t21648H
